A KEGG organism pathway
Organism: Mycobacterium branderi (Prokaryotes > Bacteria > Actinomycetota > Mycobacterium)
Genes are placed on KEGG's reference pathway by orthology. The organism may not use every step.

[Reaction sequence 1 (genes listed for only part of it)]
1. Phosphoenolpyruvate + D-Erythrose 4-phosphate => 2-Dehydro-3-deoxy-D-arabino-heptonate 7-phosphate. Phosphoenolpyruvate + D-Erythrose 4-phosphate + H2O <=> 2-Dehydro-3-deoxy-D-arabino-heptonate 7-phosphate + Orthophosphate (R01826, EC 2.5.1.54). Catalysed by 3-deoxy-7-phosphoheptulonate synthase: aroG (MBRA_36450), MBRA_09510.
2. 2-Dehydro-3-deoxy-D-arabino-heptonate 7-phosphate => 3-Dehydroquinate. 2-Dehydro-3-deoxy-D-arabino-heptonate 7-phosphate <=> 3-Dehydroquinate + Orthophosphate (R03083, EC 4.2.3.4). Catalysed by 3-dehydroquinate synthase: aroB (MBRA_43540).
3. 3-Dehydroquinate <=> 3-Dehydroshikimate. 3-Dehydroquinate <=> 3-Dehydroshikimate + H2O (R03084, EC 4.2.1.10). Catalysed by 3-dehydroquinate dehydratase II: aroQ (MBRA_43530).
4. 3-Dehydroshikimate <=> Shikimate. Reaction R02413. No gene is listed for this step.
5. Shikimate => Shikimate 3-phosphate. ATP + Shikimate <=> ADP + Shikimate 3-phosphate (R02412, EC 2.7.1.71). Catalysed by shikimate kinase: aroK_2 (MBRA_43550).
6. Shikimate 3-phosphate <=> 5-O-(1-Carboxyvinyl)-3-phosphoshikimate. Phosphoenolpyruvate + Shikimate 3-phosphate <=> Orthophosphate + 5-O-(1-Carboxyvinyl)-3-phosphoshikimate (R03460, EC 2.5.1.19). Catalysed by 3-phosphoshikimate 1-carboxyvinyltransferase: aroA (MBRA_03150).
7. 5-O-(1-Carboxyvinyl)-3-phosphoshikimate => Chorismate. 5-O-(1-Carboxyvinyl)-3-phosphoshikimate <=> Chorismate + Orthophosphate (R01714, EC 4.2.3.5). Catalysed by chorismate synthase: aroC (MBRA_43560).

[Reaction sequence 2 (genes listed for only part of it)]
1. Chorismate => Anthranilate. Chorismate + Ammonia <=> Anthranilate + Pyruvate + H2O (R00985, EC 4.1.3.27). Catalysed by anthranilate synthase component I: trpE (MBRA_41360). Alternatively: Chorismate + L-Glutamine <=> Anthranilate + Pyruvate + L-Glutamate (R00986, EC 4.1.3.27). Catalysed by anthranilate synthase component I: trpE.
2. Anthranilate <=> N-(5-Phospho-D-ribosyl)anthranilate. Reaction R01073. No gene is listed for this step.
3. N-(5-Phospho-D-ribosyl)anthranilate <=> 1-(2-Carboxyphenylamino)-1-deoxy-D-ribulose 5-phosphate (R03509, EC 5.3.1.24). Catalysed by phosphoribosyl isomerase A: priA_1 (MBRA_41420).
4. 1-(2-Carboxyphenylamino)-1-deoxy-D-ribulose 5-phosphate <=> Indoleglycerol phosphate. 1-(2-Carboxyphenylamino)-1-deoxy-D-ribulose 5-phosphate <=> Indoleglycerol phosphate + CO2 + H2O (R03508, EC 4.1.1.48). Catalysed by indole-3-glycerol phosphate synthase: trpC (MBRA_41340).
5. Indoleglycerol phosphate <=> L-Tryptophan. L-Serine + Indoleglycerol phosphate <=> L-Tryptophan + D-Glyceraldehyde 3-phosphate + H2O (R02722, EC 4.2.1.20). Catalysed by tryptophan synthase alpha chain: trpA (MBRA_41320); tryptophan synthase beta chain: trpB (MBRA_41330).

[Reaction sequence 3]
1. Chorismate <=> Prephenate (R01715, EC 5.4.99.5). Catalysed by chorismate mutase: MBRA_25470.
2. Prephenate => Phenylpyruvate. Prephenate <=> Phenylpyruvate + H2O + CO2 (R01373, EC 4.2.1.51). Catalysed by prephenate dehydratase: pheA (MBRA_16710).
3. Phenylpyruvate <=> L-Phenylalanine. L-Phenylalanine + 2-Oxoglutarate <=> Phenylpyruvate + L-Glutamate (R00694, EC 2.6.1.9). Catalysed by histidinol-phosphate aminotransferase: hisC (MBRA_41450), MBRA_05850, pat (MBRA_17420), MBRA_35780.

[Reaction sequence 4]
1. Chorismate <=> Prephenate. Reaction R01715 (MBRA_25470), as in step 1 of reaction sequence 3.
2. Prephenate <=> 3-(4-Hydroxyphenyl)pyruvate. Prephenate + NAD+ <=> 3-(4-Hydroxyphenyl)pyruvate + CO2 + NADH + H+ (R01728, EC 1.3.1.12). Catalysed by prephenate dehydrogenase: tyrA (MBRA_17750).
3. 3-(4-Hydroxyphenyl)pyruvate <=> L-Tyrosine. L-Tyrosine + 2-Oxoglutarate <=> 3-(4-Hydroxyphenyl)pyruvate + L-Glutamate (R00734, EC 2.6.1.9). Catalysed by histidinol-phosphate aminotransferase: hisC, MBRA_05850, pat, MBRA_35780.

[Further reactions]
L-Arogenate => L-Phenylalanine. L-Arogenate <=> L-Phenylalanine + H2O + CO2 (R00691, EC 4.2.1.51). Catalysed by prephenate dehydratase: pheA.
Indoleglycerol phosphate <=> Indole. Indoleglycerol phosphate <=> Indole + D-Glyceraldehyde 3-phosphate (R02340, EC 4.2.1.20). Catalysed by tryptophan synthase alpha chain: trpA; tryptophan synthase beta chain: trpB.
Indole => L-Tryptophan. L-Serine + Indole <=> L-Tryptophan + H2O (R00674, EC 4.2.1.20). Catalysed by tryptophan synthase alpha chain: trpA; tryptophan synthase beta chain: trpB.

The pathway described above: Phenylalanine, tyrosine and tryptophan biosynthesis - Mycobacterium branderi
KEGG pathway mbrd00400
Class: Metabolism > Amino acid metabolism
